Organism: Rattus norvegicus (translated from human by orthology)

Regulation collected from pathway and interaction resources:
Cldn16 acts on [this gene product] [CellCall, Cellinker, DIP, HINT, Lit-BM-17, Wang; PMID 19706394, 28028216, 22373575]
[this gene product] ([this gene product]) acts on [this gene product] [Cellinker; PMID 28605828]
Sp1 (Transcription factor Sp1) induces transcription of [this gene product] [ExTRI, NTNU.Curated; PMID 15589828]
Binding partners, no direction known: Cldn18 [CellCall, DIP, Wang; PMID 19706394]

Target: Cldn19
Identifier: Q5QT56
Protein name: Claudin-19